Heparin biosynthesis in Suricata suricatta

Class: Glycan metabolism. Proteins placed by automatic annotation (unreviewed entries).

Member: heparosan-N-sulfate-glucuronate 5-epimerase (EC 5.1.3.17). Genes: GLCE (A0A673TPA2)
  [heparosan-N-sulfate](n) = [heparan-N-sulfate](n) [RHEA:20197]
Member: [heparan sulfate]-glucosamine N-sulfotransferase (EC 2.8.2.8). Genes: NDST1 (A0A673UU58)
  alpha-D-glucosaminyl-[heparan sulfate](n) + 3'-phosphoadenylyl sulfate = N-sulfo-alpha-D-glucosaminyl-[heparan sulfate](n) + adenosine 3',5'-bisphosphate + 2 H(+) [RHEA:21980]
Other members. Genes: NDST3 (A0A673SSA1), LOC115301409 (A0A673T0Y5), NDST2 (A0A673UAG0)
